L-histidine biosynthesis in Nicoletella semolina

Class: Amino-acid biosynthesis. Proteins placed by automatic annotation (unreviewed entries).

Sub-pathway: L-histidine from 5-phospho-alpha-D-ribose 1-diphosphate
Step 1 of 9: ATP phosphoribosyltransferase (EC 2.4.2.17). Genes: hisG (EV693_11256, A0A4R2N677)
  1-(5-phospho-beta-D-ribosyl)-ATP + diphosphate = 5-phospho-alpha-D-ribose 1-diphosphate + ATP [RHEA:18473]
Step 3 of 9: phosphoribosyl-AMP cyclohydrolase (EC 3.5.4.19); phosphoribosyl-ATP diphosphatase (EC 3.6.1.31). Genes: hisI (EV693_11246, A0A4R2N673)
  1-(5-phospho-beta-D-ribosyl)-5'-AMP + H2O = 1-(5-phospho-beta-D-ribosyl)-5-[(5-phospho-beta-D-ribosylamino)methylideneamino]imidazole-4-carboxamide [RHEA:20049]
  1-(5-phospho-beta-D-ribosyl)-ATP + H2O = 1-(5-phospho-beta-D-ribosyl)-5'-AMP + diphosphate + H(+) [RHEA:22828]
Step 4 of 9: 1-(5-phosphoribosyl)-5-[(5-phosphoribosylamino)methylideneamino]imidazole-4-carboxamide isomerase (EC 5.3.1.16). Genes: hisA (EV693_11248, A0A4R2N6F3)
  1-(5-phospho-beta-D-ribosyl)-5-[(5-phospho-beta-D-ribosylamino)methylideneamino]imidazole-4-carboxamide = 5-[(5-phospho-1-deoxy-D-ribulos-1-ylimino)methylamino]-1-(5-phospho-beta-D-ribosyl)imidazole-4-carboxamide [RHEA:15469]
Step 5 of 9: imidazole glycerol-phosphate synthase (EC 4.3.2.10). Genes: hisF (EV693_11247, A0A4R2N666)
  5-[(5-phospho-1-deoxy-D-ribulos-1-ylimino)methylamino]-1-(5-phospho-beta-D-ribosyl)imidazole-4-carboxamide + L-glutamine = D-erythro-1-(imidazol-4-yl)glycerol 3-phosphate + 5-amino-1-(5-phospho-beta-D-ribosyl)imidazole-4-carboxamide + L-glutamate + H(+) [RHEA:24793]
Step 5 of 9: imidazole glycerol-phosphate synthase (EC 4.3.2.10); glutaminase (EC 3.5.1.2). Genes: hisH (EV693_11250, A0A4R2N687)
  5-[(5-phospho-1-deoxy-D-ribulos-1-ylimino)methylamino]-1-(5-phospho-beta-D-ribosyl)imidazole-4-carboxamide + L-glutamine = D-erythro-1-(imidazol-4-yl)glycerol 3-phosphate + 5-amino-1-(5-phospho-beta-D-ribosyl)imidazole-4-carboxamide + L-glutamate + H(+) [RHEA:24793]
  L-glutamine + H2O = L-glutamate + NH4(+) [RHEA:15889]
Step 6 of 9: imidazoleglycerol-phosphate dehydratase (EC 4.2.1.19); histidinol-phosphatase (EC 3.1.3.15). Genes: hisB (EV693_11252, A0A4R2N634)
  D-erythro-1-(imidazol-4-yl)glycerol 3-phosphate = 3-(imidazol-4-yl)-2-oxopropyl phosphate + H2O [RHEA:11040]
  L-histidinol phosphate + H2O = L-histidinol + phosphate [RHEA:14465]
Step 7 of 9: histidinol-phosphate transaminase (EC 2.6.1.9). Genes: hisC (EV693_11254, A0A4R2N6C5), hisC (EV693_10767, A0A4R2N8A8)
  L-histidinol phosphate + 2-oxoglutarate = 3-(imidazol-4-yl)-2-oxopropyl phosphate + L-glutamate [RHEA:23744]
Step 9 of 9: histidinol dehydrogenase (EC 1.1.1.23). Genes: hisD (EV693_11255, A0A4R2N648)
  L-histidinol + 2 NAD(+) + H2O = L-histidine + 2 NADH + 3 H(+) [RHEA:20641]
